N-acetylmuramate degradation in Burkholderia paludis

Class: Amino-sugar metabolism. Proteins placed by automatic annotation (unreviewed entries).

Member: N-acetylmuramic acid 6-phosphate etherase (EC 4.2.1.126). Genes: murQ (BPA30113_04351, A0A6J5F2I5)
  N-acetyl-D-muramate 6-phosphate + H2O = N-acetyl-D-glucosamine 6-phosphate + (R)-lactate [RHEA:26410]
